One subsystem of EMBL GEMs Chloroflexus islandicus isl 2, a genome-scale metabolic model of Chloroflexus islandicus isl 2: 7 reactions and 10 genes.
The model file names no subsystems; reactions are grouped by the subsystem or pathway that their identifiers have in BiGG, VMH, KEGG or MetaCyc, so a group may be only a fragment of its pathway.

- Citrate <-> Isocitrate in the cytosol. Aconitase (EC 4.2.1.3), encoded by WP_066790095.1 or (WP_066791662.1 and WP_066791725.1).
- Cis-Aconitate + H2O <-> Isocitrate in the cytosol. Aconitase (half-reaction B, Isocitrate hydro-lyase) (EC 4.2.1.3), encoded by WP_066790095.1.
- Isocitrate + NADP+ <-> 2-Oxoglutarate + CO2 + NADPH in the cytosol. Isocitrate dehydrogenase (NADP) (EC 1.1.1.42), encoded by WP_066790040.1.
- 2-Oxoglutarate + H+ -> CO2 + Succinic semialdehyde in the cytosol. 2 oxoglutarate decarboxylase (EC 4.1.1.71), encoded by WP_066790339.1.
- Citrate <-> Cis-Aconitate + H2O in the cytosol. Aconitase (half-reaction A, Citrate hydro-lyase) (EC 4.2.1.3), encoded by WP_066790095.1.
- L-Malate + NAD+ <-> H+ + NADH + Oxaloacetate in the cytosol. Malate dehydrogenase (EC 1.1.1.37), encoded by WP_066786723.1 or WP_066788978.1 or WP_066790450.1.
- ATP + CoA + Succinate <-> ADP + Phosphate + Succinyl-CoA in the cytosol. Succinyl-CoA synthetase (ADP-forming) (EC 6.2.1.5), encoded by WP_066782584.1 and WP_066786516.1.

Subsystem: Citric Acid Cycle